# Clade-specific metabolism > Brassicaceae > glucosinolate biosynthesis > methylthioalkylmalate dehydrogenase (IPMDH)

Organism: Arabidopsis thaliana
Source: MapMan bin assignment (MapMan store resource 532)

Genes assigned to this bin (3):
- IMD1 (isopropylmalate dehydrogenase 1)
- IMD2 (isopropylmalate dehydrogenase 2)
- IMD3 (isopropylmalate dehydrogenase 3)

Identifier: 30.1.1.4
Parent bin: Clade-specific metabolism > Brassicaceae > glucosinolate biosynthesis
